CLCNKB: predicted functional interactions
Reactome functional interaction network. Organism: Homo sapiens.

- CLCNKB has a predicted functional interaction (classifier score) with CLCNKA (0.94), SLC12A3 (0.88).